L-phenylalanine biosynthesis in Pseudidiomarina planktonica

Class: Amino-acid biosynthesis. Proteins placed by automatic annotation (unreviewed entries).

Sub-pathway: phenylpyruvate from prephenate
Step 1 of 1: prephenate dehydratase (EC 4.2.1.51). Genes: SAMN06297229_0131 (A0A1Y6E775)
  prephenate + H(+) = 3-phenylpyruvate + CO2 + H2O [RHEA:21648]
